Regulation of TP53 Expression and Degradation

Organism: Sus scrofa
Source: Reactome R-SSC-6806003; GO: regulation of signal transduction by p53 class mediator (GO:1901796)

Inferred computationally, by protein orthology, from the curated human pathway; names of forms and residue numbers follow that pathway's proteins.

Parent pathway: Regulation of TP53 Activity
Child pathways:
- Regulation of TP53 Expression
- Regulation of TP53 Degradation

References, PMID: 11883935, 17499002, 16213212, 11923872, 21814038, 8319905, 7878469, 15563468, 23303139, 9529249, 15103385, 21986495, 12654245, 17121812, 19293287, 19250907

Members (sub-pathways included) (21): ATM, CCNA1, CCNA2, CDK1, CDK2, DAXX, MAPKAP1, MDM2, MLST8, MTOR, PDPK1, PRR5, RFFL, RICTOR, RNF34, RPS27A, SGK1, TP53, UBA52, UBC, USP7